Organism: Mycetocola tolaasinivorans. Proteins placed by automatic annotation (unreviewed entries).

Sub-pathway: dUMP from dCTP
Step 1 of 1: dCTP deaminase (dUMP-forming) (EC 3.5.4.30). Genes: dcd (D9V32_10540, A0A3L7A567)
  dCTP + 2 H2O = dUMP + NH4(+) + diphosphate [RHEA:19205]

Sub-pathway: dUMP from dCTP (dUTP route)
Step 2 of 2: dUTP diphosphatase (EC 3.6.1.23). Genes: dut (D9V32_04885, A0A3L7AAG2)
  dUTP + H2O = dUMP + diphosphate + H(+) [RHEA:10248]

Pathway: dUMP biosynthesis (pyrimidine metabolism) in Mycetocola tolaasinivorans.
